Organism: Solanum lycopersicum
Source: MapMan bin assignment (MapMan store resource 539)

Genes assigned to this bin (1):
- LOC101250423 (protein VACUOLELESS1)

MapMan bin: Vesicle trafficking > multi-pathway trafficking regulation > vesicle tethering > HOPS/CORVET tethering complexes > component VPS16/VCL1
Identifier: 22.5.2.9.2
Parent bin: Vesicle trafficking > multi-pathway trafficking regulation > vesicle tethering > HOPS/CORVET tethering complexes
